A KEGG organism pathway
Organism: Clostridium asparagiforme (Prokaryotes > Bacteria > Clostridia > Enterocloster)
Projected from a reference pathway through KEGG orthologs, so not all of it need apply to this organism.

Interactions and regulation (reference wiring, genes placed by orthology)
- Key: -> activation, -| inhibition, => induced expression, =| repressed expression, --- binding, -+- dissociation, ..> indirect effect, -/- lost interaction, ... state change.
- Potassium cation -> NQ535_25435 [kdpD]/NQ535_08095 [kdpD]
- NQ535_25435 [kdpD]/NQ535_08095 [kdpD] -> NQ535_25455 [kdpE]/NQ535_27310 [kdpE]/NQ535_08090 [kdpE] (phosphorylation)
- NQ535_25455 [kdpE]/NQ535_27310 [kdpE]/NQ535_08090 [kdpE] => kdpA; kdpB; kdpC
- Bacitracin is linked to NQ535_16025 [braD] (relation type not given)
- NQ535_16015 [braR] => NQ535_16025 [braD]
- NQ535_19580 [vanSC] -> vanR/NQ535_26085 [vanRC] (phosphorylation)

Genes
- NQ535_16950: response regulator transcription factor [K07658]
- NQ535_25435: DUF4118 domain-containing protein [K07646; EC 2.7.13.3]
- NQ535_08095: ATP-binding protein [K07646; EC 2.7.13.3]
- NQ535_25455: response regulator transcription factor [K07667]
- NQ535_27310: response regulator transcription factor [K07667]
- NQ535_08090: response regulator transcription factor [K07667]
- kdpA (NQ535_25450): potassium-transporting ATPase subunit KdpA [K01546]
- kdpB (NQ535_25445): potassium-transporting ATPase subunit KdpB [K01547; EC 7.2.2.6]
- kdpC (NQ535_25440): potassium-transporting ATPase subunit KdpC [K01548]
- NQ535_28190: tripartite tricarboxylate transporter permease [K07793]
- NQ535_18580: tripartite tricarboxylate transporter TctB family protein [K07794]
- NQ535_19150: response regulator transcription factor [K07775]
- dnaA (NQ535_28530): chromosomal replication initiator protein DnaA [K02313]
- NQ535_16025: ABC transporter ATP-binding protein [K19083]
- NQ535_16015: response regulator transcription factor [K19082]
- NQ535_19580: HAMP domain-containing histidine kinase [K18350; EC 2.7.13.3]
- vanR (NQ535_19585): VanR-ABDEGLN family response regulator transcription factor [K18349]
- NQ535_26085: response regulator transcription factor [K18349]
- spo0A (NQ535_21040): sporulation transcription factor Spo0A [K07699]
- citC (NQ535_17140): [citrate (pro-3S)-lyase] ligase [K01910; EC 6.2.1.22]
- citD (NQ535_17120): citrate lyase acyl carrier protein [K01646]
- citD (NQ535_18935): citrate lyase acyl carrier protein [K01646]
- NQ535_17115: aldolase/citrate lyase family protein [K01644; EC 4.1.3.34]
- NQ535_18940: aldolase/citrate lyase family protein [K01644; EC 4.1.3.34]
- citF (NQ535_17110): citrate lyase subunit alpha [K01643; EC 2.8.3.10]
- citF (NQ535_18945): citrate lyase subunit alpha [K01643; EC 2.8.3.10]
- citX (NQ535_17145): citrate lyase holo-[acyl-carrier protein] synthase [K05964; EC 2.7.7.61]
- NQ535_26940: NADP-dependent malic enzyme [K00027; EC 1.1.1.38]
- NQ535_28000: NADP-dependent malic enzyme [K00027; EC 1.1.1.38]
- NQ535_02280: 2-hydroxycarboxylate transporter family protein [K11616]
- NQ535_09665: 2-hydroxycarboxylate transporter family protein [K11616]
- NQ535_01110: CpaF family protein [K02283; EC 7.4.2.8]
- NQ535_12805: CpaF/VirB11 family protein [K02283; EC 7.4.2.8]
- NQ535_15710: glutamine synthetase III [K01915; EC 6.3.1.2]
- glnA (NQ535_20045): type I glutamate--ammonia ligase [K01915; EC 6.3.1.2]
- glnA (NQ535_22045): type I glutamate--ammonia ligase [K01915; EC 6.3.1.2]
- NQ535_02965: glutamine synthetase III [K01915; EC 6.3.1.2]
- NQ535_11230: response regulator [K03413]
- NQ535_14200: Crp/Fnr family transcriptional regulator [K10914]
- NQ535_09925: response regulator [K07720]
- NQ535_11305: response regulator [K07720]
- NQ535_24340: response regulator [K07720]
- NQ535_20410: low molecular weight phosphotyrosine protein phosphatase [K25307; EC 3.1.3.48]

Name of this pathway: Two-component system - Clostridium asparagiforme
KEGG pathway casp02020
Class: Environmental Information Processing > Signal transduction
